L-methionine biosynthesis via de novo pathway in Sphingobium terrigena

Class: Amino-acid biosynthesis. Proteins placed by automatic annotation (unreviewed entries).

Sub-pathway: L-homocysteine from O-succinyl-L-homoserine
Step 1 of 1. Genes: metZ (D0Z70_16020, A0A418YQ06)
  O-succinyl-L-homoserine + hydrogen sulfide = L-homocysteine + succinate [RHEA:27826]

Sub-pathway: L-homoserine from L-aspartate
Step 1 of 3: aspartate kinase (EC 2.7.2.4). Genes: D0Z70_06890 (A0A418YUF3)
  L-aspartate + ATP = 4-phospho-L-aspartate + ADP [RHEA:23776]
Step 2 of 3: aspartate-semialdehyde dehydrogenase (EC 1.2.1.11). Genes: asd (D0Z70_09640, A0A418YT58)
  L-aspartate 4-semialdehyde + phosphate + NADP(+) = 4-phospho-L-aspartate + NADPH + H(+) [RHEA:24284]

Sub-pathway: O-acetyl-L-homoserine from L-homoserine
Step 1 of 1: homoserine O-acetyltransferase (EC 2.3.1.31). Genes: metXA (D0Z70_18335, A0A418YNL6)
  L-homoserine + acetyl-CoA = O-acetyl-L-homoserine + CoA [RHEA:13701]

Not placed at a step:
Other members. Genes: D0Z70_07225 (A0A418YUP9)
